Organism: Homo sapiens
Evidence: text mining, prediction, high-throughput screens or automatic expansion of pathway diagrams; not curated as such by hand

Text-mined or predicted regulation:
1. Transcription factors without a cited paper, each regulates transcription of [this gene product]: CHD2, CTCF, E2F6, EBF1, MAX, NANOG, PAX5, PBX3, POU2F2, RAD21, SMC3, TAF1, TBP, TCF12, USF1, USF2, WRNIP1, YY1 [ENCODE-distal]; EGR1 [ENCODE-distal, PAZAR, DoRothEA confidence D]; ESR1, STAT1, TFAP2C [PAZAR, DoRothEA confidence D]; PRDM14 [HOCOMOCO, PAZAR, DoRothEA confidence C]

Intercellular roles and location: intracellular

Target: ADIRF
Identifier: Q15847
Protein name: Adipogenesis regulatory factor